L-phenylalanine biosynthesis in Desulfobacula toluolica Tol2

Class: Amino-acid biosynthesis. Proteins placed by automatic annotation (unreviewed entries).

Sub-pathway: phenylpyruvate from prephenate
Step 1 of 1: prephenate dehydratase (EC 4.2.1.51); chorismate mutase (EC 5.4.99.5). Genes: pheA (TOL2_C19950, K0NG66)
  prephenate + H(+) = 3-phenylpyruvate + CO2 + H2O [RHEA:21648]
  chorismate = prephenate [RHEA:13897]

Not placed at a step:
Other members. Genes: aroF2 (TOL2_C24720, K0NL22)
